A KEGG organism pathway
Organism: Thalassospira tepidiphila (Prokaryotes > Bacteria > Alphaproteobacteria > Thalassospira)
The steps and any description are KEGG's general ones. This genome's genes are matched to them by orthology.
Only part of this genome's gene assignments is listed here.

Reactions:
* L-Glutamate => L-Glutamyl 5-phosphate. ATP + L-Glutamate <=> ADP + L-Glutamyl 5-phosphate (R00239, EC 2.7.2.11). Catalysed by glutamate 5-kinase: proB (MACH01_30950).
* L-Glutamyl 5-phosphate => L-Glutamate 5-semialdehyde. L-Glutamate 5-semialdehyde + Orthophosphate + NADP+ <=> L-Glutamyl 5-phosphate + NADPH + H+ (R03313, EC 1.2.1.41). Catalysed by glutamate-5-semialdehyde dehydrogenase: proA (MACH01_03530).

This pathway is Carbapenem biosynthesis - Thalassospira tepidiphila.
KEGG pathway ttb00332
Class: Metabolism > Biosynthesis of other secondary metabolites

Carbapenems are broad-spectrum beta-lactam antibiotics, which are often considered as the antibiotics of last resort. A naturally occurring carbapenem, thienamycin, was first discovered in Streptomyces cattleya. This diagram shows how a simple carbapenem, carbapenem-3-carboxylate, is synthesized from malonyl-CoA and pyrroline-5-carboxylate. For structurally complex carbapenems, such as thienamycin, olivanic acid, epi-thienamycin and carbapenems of the OA-6129 group, uncertainty remains about the mechanism and timing for the inversion of the C-5 carbapenam bridgehead, the desaturation of the C-2/C-3 bond and the attachment of the C-2 and C-6 side chains.
